A KEGG organism pathway
Organism: Candidatus Methanosuratincola verstraetei (Prokaryotes > Archaea > Thermoproteota > Methanosuratincola)
Derived from the reference map by orthology, which does not show that the pathway is active here.
Only part of this genome's gene assignments is listed here.

Reactions:
  Phenylpyruvate <=> L-Phenylalanine. L-Phenylalanine + 2-Oxoglutarate <=> Phenylpyruvate + L-Glutamate (R00694, EC 2.6.1.9). Catalysed by histidinol-phosphate aminotransferase: hisC (ACO0C9_00525).

The pathway described above: Phenylalanine metabolism - Candidatus Methanosuratincola verstraetei
KEGG pathway mvj00360
Class: Metabolism > Amino acid metabolism
